CTP biosynthesis via de novo pathway in Cupriavidus lacunae

Class: Pyrimidine metabolism. Proteins placed by automatic annotation (unreviewed entries).

Sub-pathway: UDP from UMP (UMPK route)
Step 1 of 1: UMP kinase (EC 2.7.4.22). Genes: pyrH (DN412_18590, A0A370NT77)
  UMP + ATP = UDP + ADP [RHEA:24400]

Sub-pathway: CTP from UDP
Step 2 of 2: CTP synthase (glutamine hydrolyzing) (EC 6.3.4.2). Genes: pyrG (DN412_11220, A0A370NXD9)
  UTP + L-glutamine + ATP + H2O = CTP + L-glutamate + ADP + phosphate + 2 H(+) [RHEA:26426]
  UTP + NH4(+) + ATP = CTP + ADP + phosphate + 2 H(+) [RHEA:16597]
  L-glutamine + H2O = L-glutamate + NH4(+) [RHEA:15889]
